Regulon: Tp57577_TGAC_v2_gene24243 targets (part 2 of 4)
Species: Trifolium pratense
Database: PlantRegMap
Method: promoter scan with the factor's binding motif, no further support

Genes with the motif in their promoter, continued:
Tp57577_TGAC_v2_gene5748, Tp57577_TGAC_v2_gene15225, Tp57577_TGAC_v2_gene35119, Tp57577_TGAC_v2_gene29220, Tp57577_TGAC_v2_gene7211, Tp57577_TGAC_v2_gene13776, Tp57577_TGAC_v2_gene32157, Tp57577_TGAC_v2_gene34431, Tp57577_TGAC_v2_gene11530, Tp57577_TGAC_v2_gene22225, Tp57577_TGAC_v2_gene14766, Tp57577_TGAC_v2_gene27394, Tp57577_TGAC_v2_gene8858, Tp57577_TGAC_v2_gene23214, Tp57577_TGAC_v2_gene10979, Tp57577_TGAC_v2_gene6473, Tp57577_TGAC_v2_gene29200, Tp57577_TGAC_v2_gene22781, Tp57577_TGAC_v2_gene39653, Tp57577_TGAC_v2_gene31458, Tp57577_TGAC_v2_gene638, Tp57577_TGAC_v2_gene21576, Tp57577_TGAC_v2_gene17457, Tp57577_TGAC_v2_gene1568, Tp57577_TGAC_v2_gene3700,
Tp57577_TGAC_v2_gene24938, Tp57577_TGAC_v2_gene30557, Tp57577_TGAC_v2_gene16826, Tp57577_TGAC_v2_gene9306, Tp57577_TGAC_v2_gene17783, Tp57577_TGAC_v2_gene4125, Tp57577_TGAC_v2_gene22602, Tp57577_TGAC_v2_gene2136, Tp57577_TGAC_v2_gene10701, Tp57577_TGAC_v2_gene32332, Tp57577_TGAC_v2_gene14904, Tp57577_TGAC_v2_gene37050, Tp57577_TGAC_v2_gene12918, Tp57577_TGAC_v2_gene37803, Tp57577_TGAC_v2_gene35500, Tp57577_TGAC_v2_gene16002, Tp57577_TGAC_v2_gene35741, Tp57577_TGAC_v2_gene33371, Tp57577_TGAC_v2_gene32682, Tp57577_TGAC_v2_gene25110, Tp57577_TGAC_v2_gene15507, Tp57577_TGAC_v2_gene9414, Tp57577_TGAC_v2_gene12065, Tp57577_TGAC_v2_gene20028, Tp57577_TGAC_v2_gene28599,
Tp57577_TGAC_v2_gene26373, Tp57577_TGAC_v2_gene25276, Tp57577_TGAC_v2_gene26030, Tp57577_TGAC_v2_gene5532, Tp57577_TGAC_v2_gene6713, Tp57577_TGAC_v2_gene31561, Tp57577_TGAC_v2_gene37972, Tp57577_TGAC_v2_gene8828, Tp57577_TGAC_v2_gene5209, Tp57577_TGAC_v2_gene9623, Tp57577_TGAC_v2_gene24532, Tp57577_TGAC_v2_gene18093, Tp57577_TGAC_v2_gene25539, Tp57577_TGAC_v2_gene10519, Tp57577_TGAC_v2_gene16473, Tp57577_TGAC_v2_gene18464, Tp57577_TGAC_v2_gene10631, Tp57577_TGAC_v2_gene3894, Tp57577_TGAC_v2_gene6706, Tp57577_TGAC_v2_gene39160, Tp57577_TGAC_v2_gene29333, Tp57577_TGAC_v2_gene27358, Tp57577_TGAC_v2_gene26355, Tp57577_TGAC_v2_gene22966, Tp57577_TGAC_v2_gene16580,
Tp57577_TGAC_v2_gene2604, Tp57577_TGAC_v2_gene28351, Tp57577_TGAC_v2_gene23064, Tp57577_TGAC_v2_gene23961, Tp57577_TGAC_v2_gene16399, Tp57577_TGAC_v2_gene22682, Tp57577_TGAC_v2_gene40215, Tp57577_TGAC_v2_gene1390, Tp57577_TGAC_v2_gene34168, Tp57577_TGAC_v2_gene22818, Tp57577_TGAC_v2_gene29157, Tp57577_TGAC_v2_gene24461, Tp57577_TGAC_v2_gene5958, Tp57577_TGAC_v2_gene9452, Tp57577_TGAC_v2_gene14399, Tp57577_TGAC_v2_gene35550, Tp57577_TGAC_v2_gene32359, Tp57577_TGAC_v2_gene32506, Tp57577_TGAC_v2_gene18120, Tp57577_TGAC_v2_gene27374, Tp57577_TGAC_v2_gene10381, Tp57577_TGAC_v2_gene31695, Tp57577_TGAC_v2_gene12790, Tp57577_TGAC_v2_gene30994, Tp57577_TGAC_v2_gene7182,
Tp57577_TGAC_v2_gene12030, Tp57577_TGAC_v2_gene37258, Tp57577_TGAC_v2_gene22666, Tp57577_TGAC_v2_gene37657, Tp57577_TGAC_v2_gene2268, Tp57577_TGAC_v2_gene31627, Tp57577_TGAC_v2_gene26832, Tp57577_TGAC_v2_gene14366, Tp57577_TGAC_v2_gene3564, Tp57577_TGAC_v2_gene25887, Tp57577_TGAC_v2_gene14181, Tp57577_TGAC_v2_gene21745, Tp57577_TGAC_v2_gene8591, Tp57577_TGAC_v2_gene4744, Tp57577_TGAC_v2_gene22003, Tp57577_TGAC_v2_gene32231, Tp57577_TGAC_v2_gene6032, Tp57577_TGAC_v2_gene673, Tp57577_TGAC_v2_gene7885, Tp57577_TGAC_v2_gene12557, Tp57577_TGAC_v2_gene16109, Tp57577_TGAC_v2_gene39925, Tp57577_TGAC_v2_gene14506, Tp57577_TGAC_v2_gene14416, Tp57577_TGAC_v2_gene29974,
Tp57577_TGAC_v2_gene19014, Tp57577_TGAC_v2_gene6015, Tp57577_TGAC_v2_gene39092, Tp57577_TGAC_v2_gene33253, Tp57577_TGAC_v2_gene22568, Tp57577_TGAC_v2_gene7055, Tp57577_TGAC_v2_gene39722, Tp57577_TGAC_v2_gene29142, Tp57577_TGAC_v2_gene2031, Tp57577_TGAC_v2_gene20719, Tp57577_TGAC_v2_gene21288, Tp57577_TGAC_v2_gene18238, Tp57577_TGAC_v2_gene18878, Tp57577_TGAC_v2_gene23956, Tp57577_TGAC_v2_gene15181, Tp57577_TGAC_v2_gene16353, Tp57577_TGAC_v2_gene3585, Tp57577_TGAC_v2_gene12940, Tp57577_TGAC_v2_gene14067, Tp57577_TGAC_v2_gene8494, Tp57577_TGAC_v2_gene31315, Tp57577_TGAC_v2_gene26525, Tp57577_TGAC_v2_gene9174, Tp57577_TGAC_v2_gene5616, Tp57577_TGAC_v2_gene19732,
Tp57577_TGAC_v2_gene30356, Tp57577_TGAC_v2_gene32249, Tp57577_TGAC_v2_gene18829, Tp57577_TGAC_v2_gene39885, Tp57577_TGAC_v2_gene35525, Tp57577_TGAC_v2_gene23169, Tp57577_TGAC_v2_gene5399, Tp57577_TGAC_v2_gene29067, Tp57577_TGAC_v2_gene36864, Tp57577_TGAC_v2_gene36418, Tp57577_TGAC_v2_gene27598, Tp57577_TGAC_v2_gene14691, Tp57577_TGAC_v2_gene11992, Tp57577_TGAC_v2_gene7987, Tp57577_TGAC_v2_gene26778, Tp57577_TGAC_v2_gene5929, Tp57577_TGAC_v2_gene7603, Tp57577_TGAC_v2_gene30683, Tp57577_TGAC_v2_gene3462, Tp57577_TGAC_v2_gene5258, Tp57577_TGAC_v2_gene8115, Tp57577_TGAC_v2_gene39447, Tp57577_TGAC_v2_gene40532, Tp57577_TGAC_v2_gene8773, Tp57577_TGAC_v2_gene27702,
Tp57577_TGAC_v2_gene27401, Tp57577_TGAC_v2_gene3210, Tp57577_TGAC_v2_gene6920, Tp57577_TGAC_v2_gene11199, Tp57577_TGAC_v2_gene15485, Tp57577_TGAC_v2_gene23539, Tp57577_TGAC_v2_gene9022, Tp57577_TGAC_v2_gene38820, Tp57577_TGAC_v2_gene11638, Tp57577_TGAC_v2_gene18445, Tp57577_TGAC_v2_gene2485, Tp57577_TGAC_v2_gene26698, Tp57577_TGAC_v2_gene33544, Tp57577_TGAC_v2_gene11429, Tp57577_TGAC_v2_gene23122, Tp57577_TGAC_v2_gene30371, Tp57577_TGAC_v2_gene9220, Tp57577_TGAC_v2_gene6304, Tp57577_TGAC_v2_gene6384, Tp57577_TGAC_v2_gene3633, Tp57577_TGAC_v2_gene4912, Tp57577_TGAC_v2_gene12050, Tp57577_TGAC_v2_gene2655, Tp57577_TGAC_v2_gene37557, Tp57577_TGAC_v2_gene1807,
Tp57577_TGAC_v2_gene5977, Tp57577_TGAC_v2_gene10335, Tp57577_TGAC_v2_gene12607, Tp57577_TGAC_v2_gene11488, Tp57577_TGAC_v2_gene13093, Tp57577_TGAC_v2_gene9800, Tp57577_TGAC_v2_gene21146, Tp57577_TGAC_v2_gene19850, Tp57577_TGAC_v2_gene4682, Tp57577_TGAC_v2_gene35148, Tp57577_TGAC_v2_gene21104, Tp57577_TGAC_v2_gene1575, Tp57577_TGAC_v2_gene10292, Tp57577_TGAC_v2_gene128, Tp57577_TGAC_v2_gene20236, Tp57577_TGAC_v2_gene37021, Tp57577_TGAC_v2_gene20295, Tp57577_TGAC_v2_gene15562, Tp57577_TGAC_v2_gene27835, Tp57577_TGAC_v2_gene7976, Tp57577_TGAC_v2_gene13829, Tp57577_TGAC_v2_gene668, Tp57577_TGAC_v2_gene11742, Tp57577_TGAC_v2_gene1307, Tp57577_TGAC_v2_gene22769,
Tp57577_TGAC_v2_gene10853, Tp57577_TGAC_v2_gene3203, Tp57577_TGAC_v2_gene17542, Tp57577_TGAC_v2_gene843, Tp57577_TGAC_v2_gene23443, Tp57577_TGAC_v2_gene16721, Tp57577_TGAC_v2_gene25596, Tp57577_TGAC_v2_gene10127, Tp57577_TGAC_v2_gene38848, Tp57577_TGAC_v2_gene17083, Tp57577_TGAC_v2_gene31416, Tp57577_TGAC_v2_gene35586, Tp57577_TGAC_v2_gene12732, Tp57577_TGAC_v2_gene2965, Tp57577_TGAC_v2_gene23536, Tp57577_TGAC_v2_gene30018, Tp57577_TGAC_v2_gene25880, Tp57577_TGAC_v2_gene39098, Tp57577_TGAC_v2_gene3470, Tp57577_TGAC_v2_gene39025, Tp57577_TGAC_v2_gene30283, Tp57577_TGAC_v2_gene27391, Tp57577_TGAC_v2_gene1365, Tp57577_TGAC_v2_gene18303, Tp57577_TGAC_v2_gene26988,
Tp57577_TGAC_v2_gene18702, Tp57577_TGAC_v2_gene11514, Tp57577_TGAC_v2_gene32679, Tp57577_TGAC_v2_gene28824, Tp57577_TGAC_v2_gene3339, Tp57577_TGAC_v2_gene19743, Tp57577_TGAC_v2_gene31028, Tp57577_TGAC_v2_gene32809, Tp57577_TGAC_v2_gene29885, Tp57577_TGAC_v2_gene21071, Tp57577_TGAC_v2_gene2676, Tp57577_TGAC_v2_gene11916, Tp57577_TGAC_v2_gene11610, Tp57577_TGAC_v2_gene8211, Tp57577_TGAC_v2_gene30854, Tp57577_TGAC_v2_gene14533, Tp57577_TGAC_v2_gene3244, Tp57577_TGAC_v2_gene31367, Tp57577_TGAC_v2_gene15262, Tp57577_TGAC_v2_gene25820, Tp57577_TGAC_v2_gene38338, Tp57577_TGAC_v2_gene40763, Tp57577_TGAC_v2_gene34232, Tp57577_TGAC_v2_gene11400, Tp57577_TGAC_v2_gene17121,
Tp57577_TGAC_v2_gene33334, Tp57577_TGAC_v2_gene37789, Tp57577_TGAC_v2_gene10416, Tp57577_TGAC_v2_gene28370, Tp57577_TGAC_v2_gene31855, Tp57577_TGAC_v2_gene33749, Tp57577_TGAC_v2_gene5821, Tp57577_TGAC_v2_gene14311, Tp57577_TGAC_v2_gene27156, Tp57577_TGAC_v2_gene21258, Tp57577_TGAC_v2_gene21375, Tp57577_TGAC_v2_gene30130, Tp57577_TGAC_v2_gene2732, Tp57577_TGAC_v2_gene36598, Tp57577_TGAC_v2_gene10336, Tp57577_TGAC_v2_gene22570, Tp57577_TGAC_v2_gene25865, Tp57577_TGAC_v2_gene1678, Tp57577_TGAC_v2_gene33537, Tp57577_TGAC_v2_gene6886, Tp57577_TGAC_v2_gene17852, Tp57577_TGAC_v2_gene38691, Tp57577_TGAC_v2_gene11161, Tp57577_TGAC_v2_gene25295, Tp57577_TGAC_v2_gene11872,
Tp57577_TGAC_v2_gene6523, Tp57577_TGAC_v2_gene36760, Tp57577_TGAC_v2_gene11302, Tp57577_TGAC_v2_gene22434, Tp57577_TGAC_v2_gene25298, Tp57577_TGAC_v2_gene32267, Tp57577_TGAC_v2_gene28581, Tp57577_TGAC_v2_gene15631, Tp57577_TGAC_v2_gene34142, Tp57577_TGAC_v2_gene38030, Tp57577_TGAC_v2_gene28741, Tp57577_TGAC_v2_gene39712, Tp57577_TGAC_v2_gene9937, Tp57577_TGAC_v2_gene15933, Tp57577_TGAC_v2_gene12801, Tp57577_TGAC_v2_gene22692, Tp57577_TGAC_v2_gene17906, Tp57577_TGAC_v2_gene32279, Tp57577_TGAC_v2_gene32183, Tp57577_TGAC_v2_gene16011, Tp57577_TGAC_v2_gene7006, Tp57577_TGAC_v2_gene2639, Tp57577_TGAC_v2_gene35355, Tp57577_TGAC_v2_gene15632, Tp57577_TGAC_v2_gene17294,
Tp57577_TGAC_v2_gene19930, Tp57577_TGAC_v2_gene17709, Tp57577_TGAC_v2_gene36600, Tp57577_TGAC_v2_gene9169, Tp57577_TGAC_v2_gene8703, Tp57577_TGAC_v2_gene6406, Tp57577_TGAC_v2_gene33611, Tp57577_TGAC_v2_gene12033, Tp57577_TGAC_v2_gene12098, Tp57577_TGAC_v2_gene5126, Tp57577_TGAC_v2_gene30696, Tp57577_TGAC_v2_gene18349, Tp57577_TGAC_v2_gene25308, Tp57577_TGAC_v2_gene9612, Tp57577_TGAC_v2_gene3490, Tp57577_TGAC_v2_gene18301, Tp57577_TGAC_v2_gene19347, Tp57577_TGAC_v2_gene28953, Tp57577_TGAC_v2_gene6640, Tp57577_TGAC_v2_gene21705, Tp57577_TGAC_v2_gene3111, Tp57577_TGAC_v2_gene15444, Tp57577_TGAC_v2_gene6019, Tp57577_TGAC_v2_gene22770, Tp57577_TGAC_v2_gene32099,
Tp57577_TGAC_v2_gene14209, Tp57577_TGAC_v2_gene15105, Tp57577_TGAC_v2_gene21747, Tp57577_TGAC_v2_gene3957, Tp57577_TGAC_v2_gene32587, Tp57577_TGAC_v2_gene35778, Tp57577_TGAC_v2_gene17197, Tp57577_TGAC_v2_gene8827, Tp57577_TGAC_v2_gene34437, Tp57577_TGAC_v2_gene16542, Tp57577_TGAC_v2_gene23335, Tp57577_TGAC_v2_gene5492, Tp57577_TGAC_v2_gene20501, Tp57577_TGAC_v2_gene5649, Tp57577_TGAC_v2_gene37740, Tp57577_TGAC_v2_gene12836, Tp57577_TGAC_v2_gene8518, Tp57577_TGAC_v2_gene20109, Tp57577_TGAC_v2_gene15103, Tp57577_TGAC_v2_gene9687, Tp57577_TGAC_v2_gene10739, Tp57577_TGAC_v2_gene8307, Tp57577_TGAC_v2_gene30484, Tp57577_TGAC_v2_gene35893, Tp57577_TGAC_v2_gene37075,
Tp57577_TGAC_v2_gene13114, Tp57577_TGAC_v2_gene26285, Tp57577_TGAC_v2_gene3595, Tp57577_TGAC_v2_gene12307, Tp57577_TGAC_v2_gene8318, Tp57577_TGAC_v2_gene17766, Tp57577_TGAC_v2_gene30480, Tp57577_TGAC_v2_gene2831, Tp57577_TGAC_v2_gene1873, Tp57577_TGAC_v2_gene6597, Tp57577_TGAC_v2_gene33786, Tp57577_TGAC_v2_gene9434, Tp57577_TGAC_v2_gene30564, Tp57577_TGAC_v2_gene12966, Tp57577_TGAC_v2_gene32492, Tp57577_TGAC_v2_gene5213, Tp57577_TGAC_v2_gene5031, Tp57577_TGAC_v2_gene34442, Tp57577_TGAC_v2_gene10222, Tp57577_TGAC_v2_gene34462, Tp57577_TGAC_v2_gene33325, Tp57577_TGAC_v2_gene26848, Tp57577_TGAC_v2_gene11964, Tp57577_TGAC_v2_gene19848, Tp57577_TGAC_v2_gene28551,
Tp57577_TGAC_v2_gene3300, Tp57577_TGAC_v2_gene3242, Tp57577_TGAC_v2_gene8743, Tp57577_TGAC_v2_gene5604, Tp57577_TGAC_v2_gene23103, Tp57577_TGAC_v2_gene28021, Tp57577_TGAC_v2_gene13043, Tp57577_TGAC_v2_gene27368, Tp57577_TGAC_v2_gene35610, Tp57577_TGAC_v2_gene15305, Tp57577_TGAC_v2_gene1115, Tp57577_TGAC_v2_gene36848, Tp57577_TGAC_v2_gene25513, Tp57577_TGAC_v2_gene32351, Tp57577_TGAC_v2_gene33859, Tp57577_TGAC_v2_gene2345, Tp57577_TGAC_v2_gene26122, Tp57577_TGAC_v2_gene14824, Tp57577_TGAC_v2_gene31358, Tp57577_TGAC_v2_gene26293, Tp57577_TGAC_v2_gene14034, Tp57577_TGAC_v2_gene8812, Tp57577_TGAC_v2_gene36518, Tp57577_TGAC_v2_gene39845, Tp57577_TGAC_v2_gene31033,
Tp57577_TGAC_v2_gene34650, Tp57577_TGAC_v2_gene3711, Tp57577_TGAC_v2_gene25516, Tp57577_TGAC_v2_gene21756, Tp57577_TGAC_v2_gene28555, Tp57577_TGAC_v2_gene29632, Tp57577_TGAC_v2_gene12636, Tp57577_TGAC_v2_gene6824, Tp57577_TGAC_v2_gene20730, Tp57577_TGAC_v2_gene33454, Tp57577_TGAC_v2_gene3198, Tp57577_TGAC_v2_gene36869, Tp57577_TGAC_v2_gene13021, Tp57577_TGAC_v2_gene15847, Tp57577_TGAC_v2_gene37762, Tp57577_TGAC_v2_gene19424, Tp57577_TGAC_v2_gene27432, Tp57577_TGAC_v2_gene28458, Tp57577_TGAC_v2_gene14019, Tp57577_TGAC_v2_gene38578, Tp57577_TGAC_v2_gene12426, Tp57577_TGAC_v2_gene4034, Tp57577_TGAC_v2_gene13009, Tp57577_TGAC_v2_gene12012, Tp57577_TGAC_v2_gene8738,
Tp57577_TGAC_v2_gene26165, Tp57577_TGAC_v2_gene29162, Tp57577_TGAC_v2_gene16980, Tp57577_TGAC_v2_gene5370, Tp57577_TGAC_v2_gene5996, Tp57577_TGAC_v2_gene14036, Tp57577_TGAC_v2_gene29756, Tp57577_TGAC_v2_gene26437, Tp57577_TGAC_v2_gene9454, Tp57577_TGAC_v2_gene33769, Tp57577_TGAC_v2_gene6086, Tp57577_TGAC_v2_gene24104, Tp57577_TGAC_v2_gene34667, Tp57577_TGAC_v2_gene24903, Tp57577_TGAC_v2_gene38587, Tp57577_TGAC_v2_gene18816, Tp57577_TGAC_v2_gene30646, Tp57577_TGAC_v2_gene27245, Tp57577_TGAC_v2_gene9644, Tp57577_TGAC_v2_gene13581, Tp57577_TGAC_v2_gene16038, Tp57577_TGAC_v2_gene40522, Tp57577_TGAC_v2_gene30876, Tp57577_TGAC_v2_gene4136, Tp57577_TGAC_v2_gene21470,
Tp57577_TGAC_v2_gene9356, Tp57577_TGAC_v2_gene8875, Tp57577_TGAC_v2_gene21095, Tp57577_TGAC_v2_gene21861, Tp57577_TGAC_v2_gene12804, Tp57577_TGAC_v2_gene27093, Tp57577_TGAC_v2_gene1560, Tp57577_TGAC_v2_gene13016, Tp57577_TGAC_v2_gene5913, Tp57577_TGAC_v2_gene33695, Tp57577_TGAC_v2_gene32704, Tp57577_TGAC_v2_gene40285, Tp57577_TGAC_v2_gene16242, Tp57577_TGAC_v2_gene4772, Tp57577_TGAC_v2_gene5859, Tp57577_TGAC_v2_gene39820, Tp57577_TGAC_v2_gene27277, Tp57577_TGAC_v2_gene38948, Tp57577_TGAC_v2_gene5446, Tp57577_TGAC_v2_gene4871, Tp57577_TGAC_v2_gene4036, Tp57577_TGAC_v2_gene8280, Tp57577_TGAC_v2_gene22332, Tp57577_TGAC_v2_gene23554, Tp57577_TGAC_v2_gene23239,
Tp57577_TGAC_v2_gene25126, Tp57577_TGAC_v2_gene29268, Tp57577_TGAC_v2_gene2930, Tp57577_TGAC_v2_gene28862, Tp57577_TGAC_v2_gene29782, Tp57577_TGAC_v2_gene15989, Tp57577_TGAC_v2_gene38497, Tp57577_TGAC_v2_gene21924, Tp57577_TGAC_v2_gene21559, Tp57577_TGAC_v2_gene16070, Tp57577_TGAC_v2_gene38619, Tp57577_TGAC_v2_gene26312, Tp57577_TGAC_v2_gene12571, Tp57577_TGAC_v2_gene32158, Tp57577_TGAC_v2_gene35368, Tp57577_TGAC_v2_gene17731, Tp57577_TGAC_v2_gene14702, Tp57577_TGAC_v2_gene19024, Tp57577_TGAC_v2_gene16923, Tp57577_TGAC_v2_gene20199, Tp57577_TGAC_v2_gene33119, Tp57577_TGAC_v2_gene21995, Tp57577_TGAC_v2_gene15608, Tp57577_TGAC_v2_gene18298, Tp57577_TGAC_v2_gene15007,
Tp57577_TGAC_v2_gene37283, Tp57577_TGAC_v2_gene18009, Tp57577_TGAC_v2_gene10849, Tp57577_TGAC_v2_gene16703, Tp57577_TGAC_v2_gene24788, Tp57577_TGAC_v2_gene18054, Tp57577_TGAC_v2_gene35676, Tp57577_TGAC_v2_gene13559, Tp57577_TGAC_v2_gene10342, Tp57577_TGAC_v2_gene1431, Tp57577_TGAC_v2_gene29031, Tp57577_TGAC_v2_gene3980, Tp57577_TGAC_v2_gene13882, Tp57577_TGAC_v2_gene26648, Tp57577_TGAC_v2_gene32850, Tp57577_TGAC_v2_gene4107, Tp57577_TGAC_v2_gene23201, Tp57577_TGAC_v2_gene8734, Tp57577_TGAC_v2_gene18572, Tp57577_TGAC_v2_gene26045, Tp57577_TGAC_v2_gene11918, Tp57577_TGAC_v2_gene23561, Tp57577_TGAC_v2_gene35941, Tp57577_TGAC_v2_gene32785, Tp57577_TGAC_v2_gene21450,
Tp57577_TGAC_v2_gene7019, Tp57577_TGAC_v2_gene3271, Tp57577_TGAC_v2_gene37211, Tp57577_TGAC_v2_gene31466, Tp57577_TGAC_v2_gene37306, Tp57577_TGAC_v2_gene34296, Tp57577_TGAC_v2_gene38253, Tp57577_TGAC_v2_gene26505, Tp57577_TGAC_v2_gene2499, Tp57577_TGAC_v2_gene5030, Tp57577_TGAC_v2_gene4510, Tp57577_TGAC_v2_gene21547, Tp57577_TGAC_v2_gene26859, Tp57577_TGAC_v2_gene6657, Tp57577_TGAC_v2_gene1906, Tp57577_TGAC_v2_gene8496, Tp57577_TGAC_v2_gene36572, Tp57577_TGAC_v2_gene26748, Tp57577_TGAC_v2_gene3112, Tp57577_TGAC_v2_gene24709, Tp57577_TGAC_v2_gene34062, Tp57577_TGAC_v2_gene9932, Tp57577_TGAC_v2_gene39688, Tp57577_TGAC_v2_gene2949, Tp57577_TGAC_v2_gene14048,
Tp57577_TGAC_v2_gene20589, Tp57577_TGAC_v2_gene35690, Tp57577_TGAC_v2_gene34822, Tp57577_TGAC_v2_gene14143, Tp57577_TGAC_v2_gene15968, Tp57577_TGAC_v2_gene19196, Tp57577_TGAC_v2_gene33728, Tp57577_TGAC_v2_gene4731, Tp57577_TGAC_v2_gene38270, Tp57577_TGAC_v2_gene16881, Tp57577_TGAC_v2_gene22067, Tp57577_TGAC_v2_gene30681, Tp57577_TGAC_v2_gene24150, Tp57577_TGAC_v2_gene20122, Tp57577_TGAC_v2_gene29533, Tp57577_TGAC_v2_gene10034, Tp57577_TGAC_v2_gene11729, Tp57577_TGAC_v2_gene28603, Tp57577_TGAC_v2_gene17622, Tp57577_TGAC_v2_gene40189, Tp57577_TGAC_v2_gene15567, Tp57577_TGAC_v2_gene15347, Tp57577_TGAC_v2_gene38420, Tp57577_TGAC_v2_gene547, Tp57577_TGAC_v2_gene8195,
Tp57577_TGAC_v2_gene8201, Tp57577_TGAC_v2_gene16087, Tp57577_TGAC_v2_gene18724, Tp57577_TGAC_v2_gene17545, Tp57577_TGAC_v2_gene31542, Tp57577_TGAC_v2_gene13387, Tp57577_TGAC_v2_gene26012, Tp57577_TGAC_v2_gene33996, Tp57577_TGAC_v2_gene18781, Tp57577_TGAC_v2_gene35961, Tp57577_TGAC_v2_gene18640, Tp57577_TGAC_v2_gene2238, Tp57577_TGAC_v2_gene16625, Tp57577_TGAC_v2_gene22308, Tp57577_TGAC_v2_gene9505, Tp57577_TGAC_v2_gene6862, Tp57577_TGAC_v2_gene7566, Tp57577_TGAC_v2_gene22117, Tp57577_TGAC_v2_gene18852, Tp57577_TGAC_v2_gene13560, Tp57577_TGAC_v2_gene4356, Tp57577_TGAC_v2_gene9520, Tp57577_TGAC_v2_gene34696, Tp57577_TGAC_v2_gene2819, Tp57577_TGAC_v2_gene33484,
Tp57577_TGAC_v2_gene36025, Tp57577_TGAC_v2_gene26191, Tp57577_TGAC_v2_gene5037, Tp57577_TGAC_v2_gene35035, Tp57577_TGAC_v2_gene24287, Tp57577_TGAC_v2_gene36558, Tp57577_TGAC_v2_gene4722, Tp57577_TGAC_v2_gene36623, Tp57577_TGAC_v2_gene29232, Tp57577_TGAC_v2_gene37127, Tp57577_TGAC_v2_gene810, Tp57577_TGAC_v2_gene33436, Tp57577_TGAC_v2_gene21059, Tp57577_TGAC_v2_gene14965, Tp57577_TGAC_v2_gene2221, Tp57577_TGAC_v2_gene12251, Tp57577_TGAC_v2_gene26949, Tp57577_TGAC_v2_gene7733, Tp57577_TGAC_v2_gene29806, Tp57577_TGAC_v2_gene31835, Tp57577_TGAC_v2_gene35677, Tp57577_TGAC_v2_gene31209, Tp57577_TGAC_v2_gene23390, Tp57577_TGAC_v2_gene28529, Tp57577_TGAC_v2_gene1488,
Tp57577_TGAC_v2_gene6772, Tp57577_TGAC_v2_gene13306, Tp57577_TGAC_v2_gene11218, Tp57577_TGAC_v2_gene34450, Tp57577_TGAC_v2_gene31186, Tp57577_TGAC_v2_gene5200, Tp57577_TGAC_v2_gene34310, Tp57577_TGAC_v2_gene33134, Tp57577_TGAC_v2_gene17525, Tp57577_TGAC_v2_gene30827, Tp57577_TGAC_v2_gene13715, Tp57577_TGAC_v2_gene23164, Tp57577_TGAC_v2_gene9559, Tp57577_TGAC_v2_gene27736, Tp57577_TGAC_v2_gene25476, Tp57577_TGAC_v2_gene17603, Tp57577_TGAC_v2_gene12143, Tp57577_TGAC_v2_gene40061, Tp57577_TGAC_v2_gene3885, Tp57577_TGAC_v2_gene12367, Tp57577_TGAC_v2_gene37954, Tp57577_TGAC_v2_gene6590, Tp57577_TGAC_v2_gene32633, Tp57577_TGAC_v2_gene17759, Tp57577_TGAC_v2_gene16286,
Tp57577_TGAC_v2_gene38449, Tp57577_TGAC_v2_gene6516, Tp57577_TGAC_v2_gene24321, Tp57577_TGAC_v2_gene32959, Tp57577_TGAC_v2_gene37344, Tp57577_TGAC_v2_gene20704, Tp57577_TGAC_v2_gene30822, Tp57577_TGAC_v2_gene13386, Tp57577_TGAC_v2_gene13860, Tp57577_TGAC_v2_gene2244, Tp57577_TGAC_v2_gene794, Tp57577_TGAC_v2_gene37625, Tp57577_TGAC_v2_gene30142, Tp57577_TGAC_v2_gene35905, Tp57577_TGAC_v2_gene15597, Tp57577_TGAC_v2_gene4620, Tp57577_TGAC_v2_gene36473, Tp57577_TGAC_v2_gene5038, Tp57577_TGAC_v2_gene12005, Tp57577_TGAC_v2_gene37547, Tp57577_TGAC_v2_gene31860, Tp57577_TGAC_v2_gene16415, Tp57577_TGAC_v2_gene3282, Tp57577_TGAC_v2_gene3561, Tp57577_TGAC_v2_gene16895,
Tp57577_TGAC_v2_gene30976, Tp57577_TGAC_v2_gene33994, Tp57577_TGAC_v2_gene8400, Tp57577_TGAC_v2_gene31395, Tp57577_TGAC_v2_gene22684, Tp57577_TGAC_v2_gene25502, Tp57577_TGAC_v2_gene6910, Tp57577_TGAC_v2_gene12107, Tp57577_TGAC_v2_gene19058, Tp57577_TGAC_v2_gene10708, Tp57577_TGAC_v2_gene24097, Tp57577_TGAC_v2_gene37217, Tp57577_TGAC_v2_gene2687, Tp57577_TGAC_v2_gene40159, Tp57577_TGAC_v2_gene19686, Tp57577_TGAC_v2_gene35739, Tp57577_TGAC_v2_gene39727, Tp57577_TGAC_v2_gene9423, Tp57577_TGAC_v2_gene18304, Tp57577_TGAC_v2_gene24725, Tp57577_TGAC_v2_gene20560, Tp57577_TGAC_v2_gene2909, Tp57577_TGAC_v2_gene20536, Tp57577_TGAC_v2_gene16128, Tp57577_TGAC_v2_gene19881,
Tp57577_TGAC_v2_gene31332, Tp57577_TGAC_v2_gene5241, Tp57577_TGAC_v2_gene10233, Tp57577_TGAC_v2_gene31366, Tp57577_TGAC_v2_gene6958, Tp57577_TGAC_v2_gene13151, Tp57577_TGAC_v2_gene40716, Tp57577_TGAC_v2_gene32368, Tp57577_TGAC_v2_gene24910, Tp57577_TGAC_v2_gene33230, Tp57577_TGAC_v2_gene24259, Tp57577_TGAC_v2_gene8757, Tp57577_TGAC_v2_gene6964, Tp57577_TGAC_v2_gene18949, Tp57577_TGAC_v2_gene14219, Tp57577_TGAC_v2_gene10530, Tp57577_TGAC_v2_gene15487, Tp57577_TGAC_v2_gene1872, Tp57577_TGAC_v2_gene6803, Tp57577_TGAC_v2_gene19689, Tp57577_TGAC_v2_gene17328, Tp57577_TGAC_v2_gene27535, Tp57577_TGAC_v2_gene2801, Tp57577_TGAC_v2_gene6494, Tp57577_TGAC_v2_gene22946,
Tp57577_TGAC_v2_gene7652, Tp57577_TGAC_v2_gene1697, Tp57577_TGAC_v2_gene33500, Tp57577_TGAC_v2_gene30898, Tp57577_TGAC_v2_gene22639, Tp57577_TGAC_v2_gene29599, Tp57577_TGAC_v2_gene40034, Tp57577_TGAC_v2_gene36738, Tp57577_TGAC_v2_gene19373, Tp57577_TGAC_v2_gene12243, Tp57577_TGAC_v2_gene7989, Tp57577_TGAC_v2_gene15727, Tp57577_TGAC_v2_gene39858, Tp57577_TGAC_v2_gene11559, Tp57577_TGAC_v2_gene40209, Tp57577_TGAC_v2_gene8623, Tp57577_TGAC_v2_gene16908, Tp57577_TGAC_v2_gene21495, Tp57577_TGAC_v2_gene2335, Tp57577_TGAC_v2_gene35731, Tp57577_TGAC_v2_gene20617, Tp57577_TGAC_v2_gene9654, Tp57577_TGAC_v2_gene2333, Tp57577_TGAC_v2_gene21089, Tp57577_TGAC_v2_gene6121,
Tp57577_TGAC_v2_gene20149, Tp57577_TGAC_v2_gene33541, Tp57577_TGAC_v2_gene11472, Tp57577_TGAC_v2_gene1310, Tp57577_TGAC_v2_gene29099, Tp57577_TGAC_v2_gene18753, Tp57577_TGAC_v2_gene19635, Tp57577_TGAC_v2_gene15296, Tp57577_TGAC_v2_gene11206, Tp57577_TGAC_v2_gene27084, Tp57577_TGAC_v2_gene450, Tp57577_TGAC_v2_gene28499, Tp57577_TGAC_v2_gene24918, Tp57577_TGAC_v2_gene26895, Tp57577_TGAC_v2_gene19956, Tp57577_TGAC_v2_gene24489, Tp57577_TGAC_v2_gene27728, Tp57577_TGAC_v2_gene24023, Tp57577_TGAC_v2_gene20162, Tp57577_TGAC_v2_gene25695, Tp57577_TGAC_v2_gene3556, Tp57577_TGAC_v2_gene9461, Tp57577_TGAC_v2_gene32629, Tp57577_TGAC_v2_gene31463, Tp57577_TGAC_v2_gene17136,
Tp57577_TGAC_v2_gene6493, Tp57577_TGAC_v2_gene38102, Tp57577_TGAC_v2_gene27808, Tp57577_TGAC_v2_gene24437, Tp57577_TGAC_v2_gene10171, Tp57577_TGAC_v2_gene25653, Tp57577_TGAC_v2_gene27809, Tp57577_TGAC_v2_gene26272, Tp57577_TGAC_v2_gene13527, Tp57577_TGAC_v2_gene35860, Tp57577_TGAC_v2_gene14818, Tp57577_TGAC_v2_gene10403, Tp57577_TGAC_v2_gene38534, Tp57577_TGAC_v2_gene30074, Tp57577_TGAC_v2_gene19499, Tp57577_TGAC_v2_gene23983, Tp57577_TGAC_v2_gene21165, Tp57577_TGAC_v2_gene29867, Tp57577_TGAC_v2_gene16406, Tp57577_TGAC_v2_gene30928, Tp57577_TGAC_v2_gene35641, Tp57577_TGAC_v2_gene2855, Tp57577_TGAC_v2_gene17877, Tp57577_TGAC_v2_gene21779, Tp57577_TGAC_v2_gene37995,
Tp57577_TGAC_v2_gene35448, Tp57577_TGAC_v2_gene38017, Tp57577_TGAC_v2_gene25945, Tp57577_TGAC_v2_gene2303, Tp57577_TGAC_v2_gene9985, Tp57577_TGAC_v2_gene35124, Tp57577_TGAC_v2_gene38387, Tp57577_TGAC_v2_gene4501, Tp57577_TGAC_v2_gene10589, Tp57577_TGAC_v2_gene26380, Tp57577_TGAC_v2_gene5464, Tp57577_TGAC_v2_gene33361, Tp57577_TGAC_v2_gene16739, Tp57577_TGAC_v2_gene25292, Tp57577_TGAC_v2_gene28799, Tp57577_TGAC_v2_gene34358, Tp57577_TGAC_v2_gene35042, Tp57577_TGAC_v2_gene25699, Tp57577_TGAC_v2_gene28716, Tp57577_TGAC_v2_gene38656, Tp57577_TGAC_v2_gene7575, Tp57577_TGAC_v2_gene17958, Tp57577_TGAC_v2_gene31929, Tp57577_TGAC_v2_gene23788, Tp57577_TGAC_v2_gene25394,
Tp57577_TGAC_v2_gene11858, Tp57577_TGAC_v2_gene38256, Tp57577_TGAC_v2_gene4197, Tp57577_TGAC_v2_gene5807, Tp57577_TGAC_v2_gene3308, Tp57577_TGAC_v2_gene6527, Tp57577_TGAC_v2_gene26576, Tp57577_TGAC_v2_gene21657, Tp57577_TGAC_v2_gene7414, Tp57577_TGAC_v2_gene27468, Tp57577_TGAC_v2_gene21163, Tp57577_TGAC_v2_gene35562, Tp57577_TGAC_v2_gene5642, Tp57577_TGAC_v2_gene38056, Tp57577_TGAC_v2_gene17018, Tp57577_TGAC_v2_gene25321, Tp57577_TGAC_v2_gene31225, Tp57577_TGAC_v2_gene33992, Tp57577_TGAC_v2_gene5638, Tp57577_TGAC_v2_gene34709, Tp57577_TGAC_v2_gene23967, Tp57577_TGAC_v2_gene36294, Tp57577_TGAC_v2_gene37751, Tp57577_TGAC_v2_gene23453, Tp57577_TGAC_v2_gene25598,
Tp57577_TGAC_v2_gene19963, Tp57577_TGAC_v2_gene16860, Tp57577_TGAC_v2_gene26316, Tp57577_TGAC_v2_gene40372, Tp57577_TGAC_v2_gene14843, Tp57577_TGAC_v2_gene28669, Tp57577_TGAC_v2_gene30387, Tp57577_TGAC_v2_gene18085, Tp57577_TGAC_v2_gene18751, Tp57577_TGAC_v2_gene7645, Tp57577_TGAC_v2_gene15286, Tp57577_TGAC_v2_gene33102, Tp57577_TGAC_v2_gene3430, Tp57577_TGAC_v2_gene34095, Tp57577_TGAC_v2_gene19322, Tp57577_TGAC_v2_gene39802, Tp57577_TGAC_v2_gene6759, Tp57577_TGAC_v2_gene28526, Tp57577_TGAC_v2_gene16935, Tp57577_TGAC_v2_gene11551, Tp57577_TGAC_v2_gene12495, Tp57577_TGAC_v2_gene1377, Tp57577_TGAC_v2_gene35843, Tp57577_TGAC_v2_gene8162, Tp57577_TGAC_v2_gene11064
